# RNA biosynthesis > RNA polymerase III-dependent transcription > TFIIIc transcription factor complex > component TFC4/Tau131

Organism: Triticum dicoccoides
Source: MapMan bin assignment (PLAZA 5.0)

Genes assigned to this bin (2):
- LOC119303101 (general transcription factor 3C polypeptide 3-like)
- LOC119311777 (general transcription factor 3C polypeptide 3-like)

Identifier: 15.4.4.4
Parent bin: RNA biosynthesis > RNA polymerase III-dependent transcription > TFIIIc transcription factor complex
